TCA cycle, glyoxylate bypass in Corynebacterium glutamicum ATCC 13032

Genome GCF_000011325.1 (Actinomycetota); 2 of 2 orthologous groups present.

- AceA, Isocitrate lyase (COG2224; EC 4.1.3.1): CGL_RS11550 (WP_003859378.1, 432 aa)
- AceB, Malate synthase (COG2225; EC 2.3.3.9): CGL_RS11545 (WP_011015044.1, 739 aa)
